Solute transport > primary active transport > V-type ATPase complex > assembly factor (VMA21)
Erigeron canadensis, MapMan bin assignment (PLAZA 5.0)

Identifier: 24.1.1.3
Parent bin: Solute transport > primary active transport > V-type ATPase complex

Genes assigned to this bin (1):
- ECA238G4336
